Organism: Lonicera japonica
Source: MapMan bin assignment (PLAZA 5.0)

Subgroup 1 (1):
Lj8A569T40

Subgroup 2 (1):
Lj2A54T80

Subgroup 3 (2):
Lj2A947T46 Lj2C549T2

Subgroup 4 (1):
Lj5A154G73

Subgroup 5 (2):
Lj4A455G36, Lj4C435G7

Subgroup 6 (3):
Lj3C1065G6, Lj5C97G7, Lj6A822G89

Subgroup 7 (17):
Lj1A720T31, Lj5A91T50, Lj3A812T70, Lj9A700T91, Lj4A114T79, Lj8A156T79, Lj1C843G4, Lj5A271T97, Lj4A861T44, Lj9A468T57, Lju41C8G7, Lj2C569G2, Lj5A107T97, Lj4C703T1, Lj9A674G33, Lj9C483T8, Lj7C382T10

MapMan bin: Protein modification > phosphorylation > CMGC protein kinase superfamily > CDK protein kinase families
Identifier: 18.4.3.1
Parent bin: Protein modification > phosphorylation > CMGC protein kinase superfamily
Child terms with annotated genes: Protein modification > phosphorylation > CMGC protein kinase superfamily > CDK protein kinase families > protein kinase (CDKA) (1); Protein modification > phosphorylation > CMGC protein kinase superfamily > CDK protein kinase families > protein kinase (CDKB) (1); Protein modification > phosphorylation > CMGC protein kinase superfamily > CDK protein kinase families > protein kinase (CDKC) (2); Protein modification > phosphorylation > CMGC protein kinase superfamily > CDK protein kinase families > protein kinase (CDKD/CDK7) (1); Protein modification > phosphorylation > CMGC protein kinase superfamily > CDK protein kinase families > protein kinase (CDKF/CDK20) (2); Protein modification > phosphorylation > CMGC protein kinase superfamily > CDK protein kinase families > protein kinase (CDKG) (3); Protein modification > phosphorylation > CMGC protein kinase superfamily > CDK protein kinase families > protein kinase (CDK9) (17)
